Carbapenem biosynthesis - Methylococcus geothermalis
KEGG pathway metu00332
Organism: Methylococcus geothermalis (Prokaryotes > Bacteria > other Gammaproteobacteria > Methylococcus)
Derived from the reference map by orthology, which does not show that the pathway is active here.
Class: Metabolism > Biosynthesis of other secondary metabolites

Carbapenems are broad-spectrum beta-lactam antibiotics, which are often considered as the antibiotics of last resort. A naturally occurring carbapenem, thienamycin, was first discovered in Streptomyces cattleya. This diagram shows how a simple carbapenem, carbapenem-3-carboxylate, is synthesized from malonyl-CoA and pyrroline-5-carboxylate. For structurally complex carbapenems, such as thienamycin, olivanic acid, epi-thienamycin and carbapenems of the OA-6129 group, uncertainty remains about the mechanism and timing for the inversion of the C-5 carbapenam bridgehead, the desaturation of the C-2/C-3 bond and the attachment of the C-2 and C-6 side chains.

[Reactions]
* L-Glutamate => L-Glutamyl 5-phosphate. ATP + L-Glutamate <=> ADP + L-Glutamyl 5-phosphate (R00239, EC 2.7.2.11). Catalysed by glutamate 5-kinase: GNH96_08350.
* L-Glutamyl 5-phosphate => L-Glutamate 5-semialdehyde. L-Glutamate 5-semialdehyde + Orthophosphate + NADP+ <=> L-Glutamyl 5-phosphate + NADPH + H+ (R03313, EC 1.2.1.41). Catalysed by glutamate-5-semialdehyde dehydrogenase: GNH96_13125.

[Compounds on the reference map, across all species]
CoA; L-Glutamate; Malonyl-CoA; L-Cysteine; L-Proline; Pantetheine; Pantetheine 4'-phosphate; L-Glutamate 5-semialdehyde; L-Glutamyl 5-phosphate; (S)-1-Pyrroline-5-carboxylate; Thienamycin; (5R)-Carbapen-2-em-3-carboxylate; Epithienamycin E; (2S,5S)-trans-Carboxymethylproline; (3S,5S)-Carbapenam-3-carboxylic acid; 8-Dehydroxythienamycin; Northienamycin; OA-6129 B1; OA-6129 B2; N-Acetylthienamycin; Epithienamycin F; OA-6129 A; OA-6129 C; MM 4550; Deacetylepithienamycin F; C20817; C20818; C20819; 2,3-Dihydrothienamycin; C20821; C20822; C20823

[Related pathways]
* Arginine and proline metabolism
